Glycine, serine and threonine metabolism in Idiomarina xiamenensis 10 D 4
Subsystem of EMBL GEMs Idiomarina xiamenensis 10 D 4, a genome-scale metabolic model of Idiomarina xiamenensis 10 D 4. It holds 3 reactions and 1 gene.
The model file names no subsystems; reactions are grouped by the subsystem or pathway that their identifiers have in BiGG, VMH, KEGG or MetaCyc, so a group may be only a fragment of its pathway.

1. Betaine-homocysteine S-methyltransferase, EC 2.1.1.5
   Glycine betaine + L-Homocysteine → L-Methionine + N,N-Dimethylglycine  (cytosol)

2. DMGDH
   FAD + H2O + N,N-Dimethylglycine ⇌ FADH2 + Formaldehyde + Sarcosine  (cytosol)

3. L-cysteine, EC 4.2.1.22
   Hydrogen sulfide + L-Serine → L-Cysteine + H2O  (cytosol)
   Genes: WP_040502866.1